A KEGG organism pathway
Organism: Sulfitobacter mediterraneus (Prokaryotes > Bacteria > Alphaproteobacteria > Sulfitobacter)
The steps and any description are KEGG's general ones. This genome's genes are matched to them by orthology.

Interactions and regulation (reference wiring, genes placed by orthology)
  JNX03_10915 [ptsH] activates JNX03_10920 [manXa] by phosphorylation.
  JNX03_10920 [manXa] is linked to D-Mannose 6-phosphate (relation type not given).
  D-Mannose is linked to JNX03_10920 [manXa] (relation type not given).
  Nitrogen is linked to JNX03_13130 [ptsN] (relation type not given).

Genes
  JNX03_10915: HPr family phosphocarrier protein [K02784]
  JNX03_10920: PTS fructose transporter subunit IIA [K02793; EC 2.7.1.191]
  ptsP (JNX03_00510): phosphoenolpyruvate--protein phosphotransferase [K08484; EC 2.7.3.9]
  JNX03_13130: PTS sugar transporter subunit IIA [K02806; EC 2.7.1.-]

Name of this pathway: Phosphotransferase system (PTS) - Sulfitobacter mediterraneus
KEGG pathway smed02060
Class: Environmental Information Processing > Membrane transport
